Organism: Deinococcus terrestris. Proteins placed by automatic annotation (unreviewed entries).

Sub-pathway: acetyl-CoA from acetate
Step 1 of 2: acetate kinase (EC 2.7.2.1). Genes: ackA (F8S09_10200, A0A7X1NWF9)
  acetate + ATP = acetyl phosphate + ADP [RHEA:11352]
Step 2 of 2: phosphate acetyltransferase (EC 2.3.1.8). Genes: F8S09_10195 (A0A7X1NX88)
  acetyl-CoA + phosphate = acetyl phosphate + CoA [RHEA:19521]

Pathway: acetyl-CoA biosynthesis (metabolic intermediate biosynthesis) in Deinococcus terrestris.
